Histidine metabolism - Rhodococcus pseudokoreensis
KEGG pathway rpsk00340
Organism: Rhodococcus pseudokoreensis (Prokaryotes > Bacteria > Actinomycetota > Rhodococcus)
The steps and any description are KEGG's general ones. This genome's genes are matched to them by orthology.
Class: Metabolism > Amino acid metabolism

## Histidine biosynthesis, PRPP => histidine (module M00026, complete in this genome)
1) 5-Phospho-alpha-D-ribose 1-diphosphate <=> 1-(5-Phospho-D-ribosyl)-ATP. 1-(5-Phospho-D-ribosyl)-ATP + Diphosphate <=> ATP + 5-Phospho-alpha-D-ribose 1-diphosphate (R01071, EC 2.4.2.17). Catalysed by ATP phosphoribosyltransferase: JWS13_41945.
2) 1-(5-Phospho-D-ribosyl)-ATP => Phosphoribosyl-AMP. 1-(5-Phospho-D-ribosyl)-ATP + H2O <=> Phosphoribosyl-AMP + Diphosphate (R04035, EC 3.6.1.31). Catalysed by phosphoribosyl-ATP pyrophosphohydrolase: JWS13_41940.
3) Phosphoribosyl-AMP => 5-(5-Phospho-D-ribosylaminoformimino)-1-(5-phosphoribosyl)-imidazole-4-carboxamide. Phosphoribosyl-AMP + H2O <=> 5-(5-Phospho-D-ribosylaminoformimino)-1-(5-phosphoribosyl)-imidazole-4-carboxamide (R04037, EC 3.5.4.19). Catalysed by phosphoribosyl-AMP cyclohydrolase: hisI (JWS13_41115).
4) 5-(5-Phospho-D-ribosylaminoformimino)-1-(5-phosphoribosyl)-imidazole-4-carboxamide <=> N-(5'-Phospho-D-1'-ribulosylformimino)-5-amino-1-(5''-phospho-D-ribosyl)-4-imidazolecarboxamide (R04640, EC 5.3.1.16). Catalysed by phosphoribosyl isomerase A: priA (JWS13_41100).
5) N-(5'-Phospho-D-1'-ribulosylformimino)-5-amino-1-(5''-phospho-D-ribosyl)-4-imidazolecarboxamide => D-erythro-1-(Imidazol-4-yl)glycerol 3-phosphate. N-(5'-Phospho-D-1'-ribulosylformimino)-5-amino-1-(5''-phospho-D-ribosyl)-4-imidazolecarboxamide + L-Glutamine <=> D-erythro-1-(Imidazol-4-yl)glycerol 3-phosphate + 1-(5'-Phosphoribosyl)-5-amino-4-imidazolecarboxamide + L-Glutamate (R04558, EC 4.3.2.10). Catalysed by imidazole glycerol-phosphate synthase subunit HisF: hisF (JWS13_41110); imidazole glycerol-phosphate synthase subunit HisH: hisH (JWS13_41090).
6) D-erythro-1-(Imidazol-4-yl)glycerol 3-phosphate => 3-(Imidazol-4-yl)-2-oxopropyl phosphate. D-erythro-1-(Imidazol-4-yl)glycerol 3-phosphate <=> 3-(Imidazol-4-yl)-2-oxopropyl phosphate + H2O (R03457, EC 4.2.1.19). Catalysed by imidazoleglycerol-phosphate dehydratase: hisB (JWS13_41075).
7) 3-(Imidazol-4-yl)-2-oxopropyl phosphate <=> L-Histidinol phosphate. L-Histidinol phosphate + 2-Oxoglutarate <=> 3-(Imidazol-4-yl)-2-oxopropyl phosphate + L-Glutamate (R03243, EC 2.6.1.9). Catalysed by histidinol-phosphate aminotransferase: hisC (JWS13_22410), JWS13_39940, JWS13_40290, JWS13_41070, hisC (JWS13_42545).
8) L-Histidinol phosphate => L-Histidinol. L-Histidinol phosphate + H2O <=> L-Histidinol + Orthophosphate (R03013, EC 3.1.3.15). Catalysed by histidinol-phosphatase: hisN (JWS13_09170).
9) L-Histidinol => L-Histidinal. L-Histidinol + NAD+ <=> L-Histidinal + NADH + H+ (R03012, EC 1.1.1.23). Catalysed by histidinol dehydrogenase: hisD (JWS13_41065).
10) L-Histidinal => L-Histidine. L-Histidinal + H2O + NAD+ <=> L-Histidine + NADH + H+ (R01163, EC 1.1.1.23). Catalysed by histidinol dehydrogenase: hisD.

## Histidine degradation, histidine => N-formiminoglutamate => glutamate (module M00045, complete in this genome)
1) L-Histidine => Urocanate. L-Histidine <=> Urocanate + Ammonia (R01168, EC 4.3.1.3). Catalysed by histidine ammonia-lyase: JWS13_31995, hutH (JWS13_34610), hutH (JWS13_39550), JWS13_43005.
2) Urocanate => 4-Imidazolone-5-propanoate. 4-Imidazolone-5-propanoate <=> Urocanate + H2O (R02914, EC 4.2.1.49). Catalysed by urocanate hydratase: JWS13_18900.
3) 4-Imidazolone-5-propanoate => N-Formimino-L-glutamate. 4-Imidazolone-5-propanoate + H2O <=> N-Formimino-L-glutamate (R02288, EC 3.5.2.7). Catalysed by imidazolonepropionase: JWS13_18905.
4) N-Formimino-L-glutamate => N-Formyl-L-glutamate. Reaction R02286. No gene is listed for this step.
5) N-Formyl-L-glutamate => L-Glutamate. Reaction R00525. No gene is listed for this step.
- Alternative to steps 4-5: N-Formimino-L-glutamate => L-Glutamate. N-Formimino-L-glutamate + H2O <=> L-Glutamate + Formamide (R02285, EC 3.5.3.8). Catalysed by formiminoglutamase: hutG (JWS13_18910).

## Ergothioneine biosynthesis, bacteria, histidine => ergothioneine (module M01062, partly present)
1) L-Glutamate + L-Cysteine => gamma-L-Glutamyl-L-cysteine. ATP + L-Glutamate + L-Cysteine <=> ADP + Orthophosphate + gamma-L-Glutamyl-L-cysteine (R00894, EC 6.3.2.2). Catalysed by glutamate---cysteine ligase: egtA (JWS13_13075).
2) New starting compound: L-Histidine => Hercynine. L-Histidine + 3 S-Adenosyl-L-methionine + H+ <=> Hercynine + 3 S-Adenosyl-L-homocysteine (R01169, EC 2.1.1.44). Catalysed by L-histidine Nalpha-methyltransferase: egtD (JWS13_13060).
3) gamma-L-Glutamyl-L-cysteine + Hercynine => gamma-L-Glutamyl-S-(hercyn-2-yl)-L-cysteine S-oxide. Hercynine + gamma-L-Glutamyl-L-cysteine + Oxygen <=> gamma-L-Glutamyl-S-(hercyn-2-yl)-L-cysteine S-oxide + H2O (R11013, EC 1.14.99.50). Catalysed by gamma-glutamyl hercynylcysteine S-oxide synthase: egtB (JWS13_13070).
4) gamma-L-Glutamyl-S-(hercyn-2-yl)-L-cysteine S-oxide => S-(Hercyn-2-yl)-L-cysteine S-oxide. gamma-L-Glutamyl-S-(hercyn-2-yl)-L-cysteine S-oxide + H2O <=> S-(Hercyn-2-yl)-L-cysteine S-oxide + L-Glutamate (R11021, EC 3.5.1.118). Catalysed by gamma-glutamyl hercynylcysteine S-oxide hydrolase: egtC (JWS13_13065).
5) S-(Hercyn-2-yl)-L-cysteine S-oxide => Ergothioneine. Reaction R11023. No gene is listed for this step.

## Further reactions
- Imidazole-4-acetaldehyde => Imidazole-4-acetate. Imidazole-4-acetaldehyde + NAD+ + H2O <=> Imidazole-4-acetate + NADH + H+ (R04065, EC 1.2.1.3). Catalysed by aldehyde dehydrogenase (NAD+): JWS13_05020, JWS13_14980, JWS13_15070, JWS13_16185, JWS13_18680, JWS13_19450, JWS13_19870, JWS13_28055, JWS13_28260, JWS13_28350, JWS13_28355, JWS13_28445, JWS13_28680, JWS13_28710, JWS13_28835, JWS13_30585, JWS13_31365, JWS13_32505, JWS13_32675, JWS13_35050, JWS13_37040, JWS13_42505.
- N-Methylhistamine => Methylimidazole acetaldehyde. N-Methylhistamine + H2O + Oxygen <=> Methylimidazole acetaldehyde + Ammonia + Hydrogen peroxide (R04674, EC 1.4.3.4). Catalysed by monoamine oxidase: JWS13_37050.
- Methylimidazole acetaldehyde => Methylimidazoleacetic acid. Methylimidazole acetaldehyde + NAD+ + H2O <=> Methylimidazoleacetic acid + NADH + H+ (R04996, EC 1.2.1.5). Catalysed by aldehyde dehydrogenase (NAD(P)+): JWS13_37225.

## Compounds on the reference map, across all species
L-Glutamate; 2-Oxoglutarate; L-Aspartate; 5-Phospho-alpha-D-ribose 1-diphosphate; L-Histidine; Carnosine; Histamine; N-Formimino-L-glutamate; Urocanate; L-Histidinol; N-Formyl-L-aspartate; N-Formyl-L-glutamate; L-Histidinol phosphate; N(pi)-Methyl-L-histidine; beta-Alanyl-N(pi)-methyl-L-histidine; 3-(Imidazol-4-yl)-2-oxopropyl phosphate; L-Histidinal; 1-(5-Phospho-D-ribosyl)-ATP; Phosphoribosyl-AMP; Imidazole-4-acetate; Imidazol-5-yl-pyruvate; N-Formimino-L-aspartate; 4-Imidazolone-5-propanoate; 1-(5-Phosphoribosyl)imidazole-4-acetate; D-erythro-1-(Imidazol-4-yl)glycerol 3-phosphate; 1-(5'-Phosphoribosyl)-5-amino-4-imidazolecarboxamide; 5-(5-Phospho-D-ribosylaminoformimino)-1-(5-phosphoribosyl)-imidazole-4-carboxamide; N-(5'-Phospho-D-1'-ribulosylformimino)-5-amino-1-(5''-phospho-D-ribosyl)-4-imidazolecarboxamide; N-Methylhistamine; Imidazole-4-acetaldehyde; (1-Ribosylimidazole)-4-acetate; 4-Imidazolone-5-acetate; 4-(beta-Acetylaminoethyl)imidazole; Hydantoin-5-propionate; Imidazole lactate; Ergothioneine; Thiourocanic acid; 4-Oxoglutaramate; Hercynine; Methylimidazole acetaldehyde; Methylimidazoleacetic acid; N-Carbamyl-L-glutamate; Isoglutamine; Formylisoglutamine; Dihydrourocanate; S-(Hercyn-2-yl)-L-cysteine S-oxide; gamma-L-Glutamyl-S-(hercyn-2-yl)-L-cysteine S-oxide

## Modules complete in this genome
- Histidine biosynthesis, PRPP => histidine (M00026)
- Histidine degradation, histidine => N-formiminoglutamate => glutamate (M00045)

## Related pathways
- Pentose phosphate pathway; Purine metabolism; Alanine, aspartate and glutamate metabolism
